DUMP biosynthesis in Micromonospora rhizosphaerae

Class: Pyrimidine metabolism. Proteins placed by automatic annotation (unreviewed entries).

Sub-pathway: dUMP from dCTP
Step 1 of 1: dCTP deaminase (dUMP-forming) (EC 3.5.4.30). Genes: dcd (GA0070624_0970, A0A1C6RGS1)
  dCTP + 2 H2O = dUMP + NH4(+) + diphosphate [RHEA:19205]

Sub-pathway: dUMP from dCTP (dUTP route)
Step 2 of 2: dUTP diphosphatase (EC 3.6.1.23). Genes: dut (GA0070624_2468, A0A1C6RY40)
  dUTP + H2O = dUMP + diphosphate + H(+) [RHEA:10248]
